Path2Models BMID000000141575: Phenylpropanoid biosynthesis
Organism: Drosophila mojavensis
3 reactions and 2 genes.
The model assigns no subsystems; reactions are grouped by the KEGG pathway of their KEGG reaction, so a group may be only a fragment of its pathway. Arrows are two-way because the pipeline did not curate directions.

1. Donor:hydrogen-peroxide oxidoreductase (MNXR15520_i), EC 1.11.1.21, 1.11.1.7
   4-hydroxycinnamyl alcohol ⇌ p-hydroxyphenyl lignin  (intracellular)
   Genes: Prx6a [Dmoj_GI17568] or LOC6579043 [Dmoj_GI20198]
   KEGG R04007

2. Donor:hydrogen-peroxide oxidoreductase (MNXR15083_i), EC 1.11.1.21, 1.11.1.7
   coniferol ⇌ guaiacyl lignin  (intracellular)
   Genes: Prx6a [Dmoj_GI17568] or LOC6579043 [Dmoj_GI20198]
   KEGG R02596

3. Donor:hydrogen-peroxide oxidoreductase (MNXR35951_i), EC 1.11.1.21, 1.11.1.7
   sinapyl alcohol ⇌ syringal lignin  (intracellular)
   Genes: Prx6a [Dmoj_GI17568] or LOC6579043 [Dmoj_GI20198]
   KEGG R03919

Genes: Prx6a, LOC6579043